Organism: Ahniella affigens D13, genome GCF_003015185.1 (Gammaproteobacteria); 4 of 4 orthologous groups of one pathway present.

- ProB, Glutamate 5-kinase (COG0263; EC 2.7.2.11): C7S18_RS15405 (WP_106894058.1, 366 aa)
  L-glutamate + ATP = L-glutamyl 5-phosphate + ADP
- ProA, Gamma-glutamyl phosphate reductase (COG0014; EC 1.2.1.41): C7S18_RS15400 (WP_106892404.1, 421 aa)
  L-glutamate 5-semialdehyde + phosphate + NADP(+) = L-glutamyl 5-phosphate + NADPH + H(+)
- ProC, Pyrroline-5-carboxylate reductase (COG0345; EC 1.5.1.2): C7S18_RS03855 (WP_106890305.1, 272 aa)
  (1) L-proline + NAD(+) = (S)-1-pyrroline-5-carboxylate + NADH + 2 H(+). (2) L-proline + NADP(+) = (S)-1-pyrroline-5-carboxylate + NADPH + 2 H(+)
- OCDMu, Ornithine cyclodeaminase (COG2423; EC 4.3.1.12): C7S18_RS00305 (WP_106889657.1, 347 aa)
  L-ornithine = L-proline + NH4(+)

Pathway or system: Proline biosynthesis.
